L-phenylalanine biosynthesis in Streptomonospora salina

Class: Amino-acid biosynthesis. Proteins placed by automatic annotation (unreviewed entries).

Sub-pathway: phenylpyruvate from prephenate
Step 1 of 1: prephenate dehydratase (EC 4.2.1.51). Genes: pheA (HNR25_002630, A0A841EC28)
  prephenate + H(+) = 3-phenylpyruvate + CO2 + H2O [RHEA:21648]
